Tetrahydrofolate interconversion in Polaromonas vacuolata

Class: One-carbon metabolism. Proteins placed by automatic annotation (unreviewed entries).

Member: glycine hydroxymethyltransferase (EC 2.1.2.1). Genes: glyA (HC248_01127, A0A6H2H8C5)
  (6R)-5,10-methylene-5,6,7,8-tetrahydrofolate + glycine + H2O = (6S)-5,6,7,8-tetrahydrofolate + L-serine [RHEA:15481]
Member: methylenetetrahydrofolate reductase (NADH) (EC 1.5.1.54); methylenetetrahydrofolate reductase [NAD(P)H] (EC 1.5.1.20). Genes: metF (HC248_03094, A0A6H2HD93)
  (6S)-5-methyl-5,6,7,8-tetrahydrofolate + NAD(+) = (6R)-5,10-methylene-5,6,7,8-tetrahydrofolate + NADH + H(+) [RHEA:19821]
Member: formate--tetrahydrofolate ligase (EC 6.3.4.3). Genes: fhs (HC248_00076, A0A6H2H5D8)
  (6S)-5,6,7,8-tetrahydrofolate + formate + ATP = (6R)-10-formyltetrahydrofolate + ADP + phosphate [RHEA:20221]
Member: methenyltetrahydrofolate cyclohydrolase (EC 3.5.4.9); methylenetetrahydrofolate dehydrogenase (NADP(+)) (EC 1.5.1.5). Genes: folD (HC248_02191, A0A6H2HAM9)
  (6R)-5,10-methenyltetrahydrofolate + H2O = (6R)-10-formyltetrahydrofolate + H(+) [RHEA:23700]
  (6R)-5,10-methylene-5,6,7,8-tetrahydrofolate + NADP(+) = (6R)-5,10-methenyltetrahydrofolate + NADPH [RHEA:22812]
